Tetrahydrofolate biosynthesis I

Organism: Corchorus capsularis
Source: Plant Reactome R-CCP-1119265; GO: tetrahydrofolate biosynthetic process (GO:0046654)

Inferred computationally, by protein orthology, from the curated rice pathway; names of forms and residue numbers follow that pathway's proteins.

Part of: Cofactor biosyntheses

Steps, following the curated links (steps without a link are placed after those that make their inputs):

1. dihydroneopterin aldolase
dihydroneopterin → glycolaldehyde + 6-hydroxymethyl-dihydropterin
Location: cytosol
Enzyme or catalyst: CCACVL1_19619, dihydroneopterin aldolase activity (EC 4.1.2.25)
Where:
  dihydroneopterin = 7,8-dihydroneopterin
Followed by: step 2

2. 2-amino-4-hydroxy-6-hydroxymethyldihydropteridine pyrophosphokinase
6-hydroxymethyl-dihydropterin + ATP → 2-amino-4-hydroxy-6-hydroxymethyl-7,8-dihydropteridine diphosphate + AMP
Location: cytosol
Enzyme or catalyst: CCACVL1_06463, 2-amino-4-hydroxy-6-hydroxymethyldihydropteridine diphosphokinase activity (EC 2.7.6.3)
Where:
  2-amino-4-hydroxy-6-hydroxymethyl-7,8-dihydropteridine diphosphate = (2-amino-4-hydroxy-7,8-dihydropteridin-6-yl)methyl trihydrogen diphosphate
Followed by: step 3

3. Dihydropteroate synthase
ABENZ + 2-amino-4-hydroxy-6-hydroxymethyl-7,8-dihydropteridine diphosphate → 7,8-dihydropteroate + PPi
Location: cytosol
Enzyme or catalyst: dihydropteroate synthase, dihydropteroate synthase activity (EC 2.5.1.15)
Where:
  ABENZ = 4-aminobenzoic acid
  7,8-dihydropteroate = 7,8-dihydropteroic acid
  dihydropteroate synthase = any of CCACVL1_06463, CCACVL1_20034

4. phosphoribosylglycinamide formyltransferase
10-formyl-THF + PRGA → N-Formyl-GAR + THF
Location: cytosol
Enzyme or catalyst: CCACVL1_15316, phosphoribosylglycinamide formyltransferase activity (EC 2.1.2.2)
Where:
  10-formyl-THF = 10-formyltetrahydrofolate(2-)
  PRGA = N(1)-(5-phospho-beta-D-ribosyl)glycinamide(1-)
  N-Formyl-GAR = N(2)-formyl-N(1)-(5-phospho-beta-D-ribosyl)glycinamide(2-)
  THF = (6S)-5,6,7,8-tetrahydrofolate(2-)

Genes (4): CCACVL1_06463, CCACVL1_15316, CCACVL1_19619, CCACVL1_20034